Organism: Brassica napus
Source: MapMan bin assignment (PLAZA 5.0)

Genes assigned to this bin (8):
A06p35310, A09p06460, C01p22870, C01p22900, C01p22930, C01p22940, C01p22950, C09p07180

MapMan bin: Protein biosynthesis > organelle machinery > plastidial ribosome > plastidial ribosome-associated proteins > hibernation-promoting factor (PSRP1)
Identifier: 17.7.2.3.1
Parent bin: Protein biosynthesis > organelle machinery > plastidial ribosome > plastidial ribosome-associated proteins
